Organism: Babjeviella inositovora NRRL Y-12698. Proteins placed by automatic annotation (unreviewed entries).

Member: 2-methoxy-6-polyprenyl-1,4-benzoquinol methylase (EC 2.1.1.201). Genes: COQ5 (BABINDRAFT_38593, A0A1E3QNS0)
  a 2-methoxy-6-(all-trans-polyprenyl)benzene-1,4-diol + S-adenosyl-L-methionine = a 5-methoxy-2-methyl-3-(all-trans-polyprenyl)benzene-1,4-diol + S-adenosyl-L-homocysteine + H(+) [RHEA:28286]
Member: 3-demethylubiquinol 3-O-methyltransferase (EC 2.1.1.64); polyprenyldihydroxybenzoate methyltransferase (EC 2.1.1.114). Genes: COQ3 (BABINDRAFT_160107, A0A1E3QXV8)
  a 3-demethylubiquinol + S-adenosyl-L-methionine = a ubiquinol + S-adenosyl-L-homocysteine + H(+) [RHEA:44380]
  a 3-demethylubiquinone + S-adenosyl-L-methionine = a ubiquinone + S-adenosyl-L-homocysteine [RHEA:81215]
  a 3,4-dihydroxy-5-(all-trans-polyprenyl)benzoate + S-adenosyl-L-methionine = a 4-hydroxy-3-methoxy-5-(all-trans-polyprenyl)benzoate + S-adenosyl-L-homocysteine + H(+) [RHEA:44452]
Member: 3-demethoxyubiquinol 3-hydroxylase (EC 1.14.99.60). Genes: COQ7 (BABINDRAFT_163748, A0A1E3QHS6)
  a 5-methoxy-2-methyl-3-(all-trans-polyprenyl)benzene-1,4-diol + AH2 + O2 = a 3-demethylubiquinol + A + H2O [RHEA:50908]
Member: 4-hydroxy-3-methoxy-5-polyprenylbenzoate decarboxylase (EC 4.1.1.130). Genes: COQ4 (BABINDRAFT_35310, A0A1E3QR38)
  a 4-hydroxy-3-methoxy-5-(all-trans-polyprenyl)benzoate + H(+) = a 2-methoxy-6-(all-trans-polyprenyl)phenol + CO2 [RHEA:81179]
Member: 4-hydroxy-3-polyprenylbenzoate 5-hydroxylase (EC 1.14.15.45); 2-methoxy-6-polyprenylphenol 4-hydroxylase (EC 1.14.15.46). Genes: COQ6 (BABINDRAFT_7785, A0A1E3QRM1)
  a 4-hydroxy-3-(all-trans-polyprenyl)benzoate + 2 reduced [2Fe-2S]-[ferredoxin] + O2 + 2 H(+) = a 3,4-dihydroxy-5-(all-trans-polyprenyl)benzoate + 2 oxidized [2Fe-2S]-[ferredoxin] + H2O [RHEA:81195]
  a 2-methoxy-6-(all-trans-polyprenyl)phenol + 2 reduced [2Fe-2S]-[ferredoxin] + O2 + 2 H(+) = a 2-methoxy-6-(all-trans-polyprenyl)benzene-1,4-diol + 2 oxidized [2Fe-2S]-[ferredoxin] + H2O [RHEA:81183]
Other members. Genes: BABINDRAFT_163517 (A0A1E3QIH4)

Pathway: ubiquinone biosynthesis (cofactor biosynthesis) in Babjeviella inositovora NRRL Y-12698.
